FAD biosynthesis in Chryseobacterium koreense CCUG 49689

Class: Cofactor biosynthesis. Proteins placed by automatic annotation (unreviewed entries).

Sub-pathway: FAD from FMN
Step 1 of 1: FAD synthase (EC 2.7.7.2); riboflavin kinase (EC 2.7.1.26). Genes: ACM44_06840 (A0A0J7IZ71)
  FMN + ATP + H(+) = FAD + diphosphate [RHEA:17237]
  riboflavin + ATP = FMN + ADP + H(+) [RHEA:14357]
